MapMan bin: Chromatin organisation > DNA methylation > ROS1-mediated DNA demethylation > methylcytosine-specific DNA glycosylase (ROS1)
Species: Coffea canephora
Database: MapMan bin assignment (PLAZA 5.0)
Identifier: 12.5.3.1
Parent bin: Chromatin organisation > DNA methylation > ROS1-mediated DNA demethylation

Genes assigned to this bin (2):
- Cc06_g05230
- Cc02_g10250
